Iron-sulfur cluster biosynthesis in Caldicellulosiruptor owensensis OL

Class: Cofactor biosynthesis. Proteins placed by automatic annotation (unreviewed entries).

Member: cysteine desulfurase (EC 2.8.1.7). Genes: iscS (Calow_1456, E4Q2Y5)
  (sulfur carrier)-H + L-cysteine = (sulfur carrier)-SH + L-alanine [RHEA:43892]
